Organism: Hyphomicrobium nitrativorans NL23. Proteins placed by automatic annotation (unreviewed entries).

Sub-pathway: 7,8-diaminononanoate from 8-amino-7-oxononanoate (SAM route)
Step 1 of 1: adenosylmethionine--8-amino-7-oxononanoate transaminase (EC 2.6.1.62). Genes: bioA (W911_05410, V5SDC6)
  (8S)-8-amino-7-oxononanoate + S-adenosyl-L-methionine = S-adenosyl-4-methylsulfanyl-2-oxobutanoate + (7R,8S)-7,8-diammoniononanoate [RHEA:16861]

Sub-pathway: biotin from 7,8-diaminononanoate
Step 1 of 2: dethiobiotin synthase (EC 6.3.3.3). Genes: bioD (W911_05415, V5SD18)
  (7R,8S)-7,8-diammoniononanoate + CO2 + ATP = (4R,5S)-dethiobiotin + ADP + phosphate + 3 H(+) [RHEA:15805]
  (7R,8S)-8-amino-7-(carboxyamino)nonanoate + ATP = (4R,5S)-dethiobiotin + ADP + phosphate + H(+) [RHEA:63684]
Step 2 of 2: biotin synthase (EC 2.8.1.6). Genes: bioB (W911_05425, V5SBU5)
  (4R,5S)-dethiobiotin + (sulfur carrier)-SH + 2 reduced [2Fe-2S]-[ferredoxin] + 2 S-adenosyl-L-methionine = (sulfur carrier)-H + biotin + 2 5'-deoxyadenosine + 2 L-methionine + 2 oxidized [2Fe-2S]-[ferredoxin] [RHEA:22060]

Not placed at a step:
Member. Genes: bioZ (W911_00555, V5S9T7)
  glutaryl-CoA + malonyl-[ACP] + H(+) = 3-oxo-6-carboxyhexanoyl-[ACP] + CO2 + CoA [RHEA:67904]
  malonyl-[ACP] + an acyl-CoA + H(+) = a 3-oxoacyl-[ACP] + CO2 + CoA [RHEA:44448]

Pathway: biotin biosynthesis (cofactor biosynthesis) in Hyphomicrobium nitrativorans NL23.
